Organism: Xanthomarina spongicola. Proteins placed by automatic annotation (unreviewed entries).

Sub-pathway: L-homocysteine from S-adenosyl-L-homocysteine
Step 1 of 1: adenosylhomocysteinase (EC 3.13.2.1). Genes: ahcY (LX78_01407, A0A316DQB1)
  S-adenosyl-L-homocysteine + H2O = L-homocysteine + adenosine [RHEA:21708]

Pathway: L-homocysteine biosynthesis (amino-acid biosynthesis) in Xanthomarina spongicola.
